# Vancomycin resistance - Clavibacter phaseoli
KEGG pathway cpha01502
Organism: Clavibacter phaseoli (Prokaryotes > Bacteria > Actinomycetota > Clavibacter)
Projected from a reference pathway through KEGG orthologs, so not all of it need apply to this organism.
Class: Human Diseases > Drug resistance: antimicrobial

## Genes
  FGI33_06520: D-alanine--D-alanine ligase [K01921; EC 6.3.2.4]
  FGI33_12125: D-alanine--D-alanine ligase [K01921; EC 6.3.2.4]
  FGI33_13180: D-alanine--D-alanine ligase [K01921; EC 6.3.2.4]
  alr (FGI33_00410): alanine racemase [K01775; EC 5.1.1.1]
  alr (FGI33_00415): alanine racemase [K01775; EC 5.1.1.1]
  FGI33_03800: UDP-N-acetylmuramoyl-tripeptide--D-alanyl-D-alanine ligase [K01929; EC 6.3.2.10]
  FGI33_03805: phospho-N-acetylmuramoyl-pentapeptide-transferase [K01000; EC 2.7.8.13]
  murG (FGI33_03820): undecaprenyldiphospho-muramoylpentapeptide beta-N-acetylglucosaminyltransferase [K02563; EC 2.4.1.227]
